MapMan bin: RNA biosynthesis > RNA polymerase II-dependent transcription > transcription termination
Species: Magnolia biondii
Database: MapMan bin assignment (PLAZA 5.0)
Identifier: 15.3.6
Parent bin: RNA biosynthesis > RNA polymerase II-dependent transcription
Child terms with annotated genes: RNA biosynthesis > RNA polymerase II-dependent transcription > transcription termination > helicase (SEN1) (1); RNA biosynthesis > RNA polymerase II-dependent transcription > transcription termination > R-loop removal (12)

RNA biosynthesis > RNA polymerase II-dependent transcription > transcription termination > helicase (SEN1) (1):
MBI13_g31555_MAGBIO

RNA biosynthesis > RNA polymerase II-dependent transcription > transcription termination > R-loop removal (12):
- MBI07_g27648_MAGBIO
- MBI11_g34853_MAGBIO
- MBI04_g08002_MAGBIO
- MBI07_g30191_MAGBIO
- MBI04_g38142_MAGBIO
- MBI01_g37802_MAGBIO
- MBI07_g19432_MAGBIO
- MBI04_g07647_MAGBIO
- MBI10_g23168_MAGBIO
- MBI19_g17775_MAGBIO
- MBI14_g34517_MAGBIO
- MBI10_g20266_MAGBIO
